Organism: Petunia axillaris
Source: MapMan bin assignment (PLAZA 5.0)

Genes assigned to this bin (3):
- Peaxi162Scf00146g00614
- Peaxi162Scf00433g00087
- Peaxi162Scf00789g00531

MapMan bin: Chromatin organisation > post-translational histone modification > histone deacetylation > HD2 histone deacetylase
Identifier: 12.3.2.2
Parent bin: Chromatin organisation > post-translational histone modification > histone deacetylation
